Transport, Inner Membrane in Loktanella rosea DSM 29591
Subsystem of EMBL GEMs Loktanella rosea DSM 29591, a genome-scale metabolic model of Loktanella rosea DSM 29591. It holds 111 reactions and 74 genes.
The model file names no subsystems; reactions are grouped by the subsystem or pathway that their identifiers have in BiGG, VMH, KEGG or MetaCyc, so a group may be only a fragment of its pathway.

- (R)-Propane-1,2-diol [periplasm] <=> (R)-Propane-1,2-diol [cytosol]. (R)-Propane-1,2-diol facilitated transport (periplasm), no gene assigned.
- 2-Acyl-sn-glycero-3-phosphoethanolamine (n-C14:1) [periplasm] => 2-Acyl-sn-glycero-3-phosphoethanolamine (n-C14:1) [cytosol]. 2-Acyl-sn-glycero-3-phosphoethanolamine (n-C14:1) transporter via facilitated diffusion (periplasm), no gene assigned.
- 2-Acyl-sn-glycero-3-phosphoethanolamine (n-C16:0) [periplasm] => 2-Acyl-sn-glycero-3-phosphoethanolamine (n-C16:0) [cytosol]. 2-Acyl-sn-glycero-3-phosphoethanolamine (n-C16:0) transporter via facilitated diffusion (periplasm), no gene assigned.
- 2-Acyl-sn-glycero-3-phosphoethanolamine (n-C16:1) [periplasm] => 2-Acyl-sn-glycero-3-phosphoethanolamine (n-C16:1) [cytosol]. 2-Acyl-sn-glycero-3-phosphoethanolamine (n-C16:1) transporter via facilitated diffusion (periplasm), no gene assigned.
- 2-Acyl-sn-glycero-3-phosphoethanolamine (n-C18:0) [periplasm] => 2-Acyl-sn-glycero-3-phosphoethanolamine (n-C18:0) [cytosol]. 2-Acyl-sn-glycero-3-phosphoethanolamine (n-C18:0) transporter via facilitated diffusion (periplasm), no gene assigned.
- 3,4-Dihydroxy-trans-cinnamate [periplasm] <=> 3,4-Dihydroxy-trans-cinnamate [cytosol]. DHCINM transport via diffusion   periplasm, no gene assigned.
- H+ [periplasm] + 4-Hydroxybenzaldehyde [periplasm] => H+ [cytosol] + 4-Hydroxybenzaldehyde [cytosol]. 4-hydroxybenzoaldehyde transport in via proton symport  (periplasm), no gene assigned.
- H+ [periplasm] + 4-Hydroxyphenylacetate [periplasm] => H+ [cytosol] + 4-Hydroxyphenylacetate [cytosol]. 4 hydroxyphenylacetate transport in via proton symport periplasm, encoded by WP_076660468.1.
- Acetate [periplasm] + Sodium [periplasm] <=> Acetate [cytosol] + Sodium [cytosol]. Na+/Acetate symport (periplasm), no gene assigned.
- ATP [cytosol] + H2O [cytosol] + D-Alanyl-D-alanine [periplasm] => ADP [cytosol] + D-Alanyl-D-alanine [cytosol] + H+ [cytosol] + Phosphate [cytosol]. D-alanyl-D-alanine (DalaDala) transport via ABC system (periplasm), encoded by (WP_055293157.1 and WP_055293160.1 and WP_055295331.1 and WP_076660475.1 and WP_076660731.1) or (WP_055293160.1 and WP_055295331.1 and WP_076660475.1 and WP_076660731.1 and WP_076660732.1).
- Arsenite [cytosol] + Sodium [periplasm] => Sodium [cytosol] + Arsenite [periplasm]. Arsenite transporter via sodium antiport (periplasm), encoded by WP_076658979.1.
- ATP [cytosol] + H2O [cytosol] + L-Aspartate [periplasm] => ADP [cytosol] + L-Aspartate [cytosol] + H+ [cytosol] + Phosphate [cytosol]. L-aspartate transport via ABC system (periplasm) (EC 3.6.3.21), encoded by WP_055295614.1 and WP_055295619.1 and WP_076660715.1 and WP_076660716.1.
- H+ [periplasm] + Butanol [periplasm] <=> H+ [cytosol] + Butanol [cytosol]. Butanol transport via proton symport (periplasm), no gene assigned.
- ATP [cytosol] + H2O [cytosol] + Butanesulfonate [periplasm] => ADP [cytosol] + Butanesulfonate [cytosol] + H+ [cytosol] + Phosphate [cytosol]. Butanesulfonate transport via ABC system (periplasm), encoded by WP_055294698.1 and WP_076659284.1 and WP_076659285.1.
- Butyrate (n-C4:0) [periplasm] + H+ [periplasm] <=> Butyrate (n-C4:0) [cytosol] + H+ [cytosol]. Butyrate transport via proton symport, reversible (periplasm), no gene assigned.
- ATP [cytosol] + H2O [cytosol] + Cys-Gly [periplasm] => ADP [cytosol] + Cys-Gly [cytosol] + H+ [cytosol] + Phosphate [cytosol]. L-Cysteinylglycine (Cys-Gly) transport via ABC system (periplasm), encoded by (WP_055293157.1 and WP_055293160.1 and WP_055295331.1 and WP_076660475.1 and WP_076660731.1) or (WP_055293160.1 and WP_055295331.1 and WP_076660475.1 and WP_076660731.1 and WP_076660732.1).
- Choline [periplasm] + H+ [periplasm] => Choline [cytosol] + H+ [cytosol]. Choline transport via proton symport (periplasm), encoded by WP_076658339.1.
- CO2 [periplasm] <=> CO2 [cytosol]. CO2 transporter via diffusion (periplasm), spontaneous (no gene).
- D-Alanine [periplasm] + H+ [periplasm] => D-Alanine [cytosol] + H+ [cytosol]. D-alanine transport in via proton symport (periplasm), no gene assigned.
- H+ [periplasm] + D Arabinose [cytosol] => H+ [cytosol] + D Arabinose [periplasm]. D-arabinose transport via proton antiport (periplasm), encoded by WP_076659446.1.
- H+ [periplasm] + 1-deoxy-D-xylulose [periplasm] => 1-deoxy-D-xylulose [cytosol] + H+ [cytosol]. 1-deoxy-d-xyluose transport, no gene assigned.
- ATP [cytosol] + H2O [cytosol] + Ethanesulfonate [periplasm] => ADP [cytosol] + Ethanesulfonate [cytosol] + H+ [cytosol] + Phosphate [cytosol]. Ethanesulfonate transport via ABC system (periplasm), encoded by WP_055294698.1 and WP_076659284.1 and WP_076659285.1.
- Ethanol [periplasm] <=> Ethanol [cytosol]. Ethanol reversible transport via diffusion (periplasm), spontaneous (no gene).
- ATP [cytosol] + Enterochelin [cytosol] + H2O [cytosol] => ADP [cytosol] + H+ [cytosol] + Phosphate [cytosol] + Enterochelin [periplasm]. Enterochelin transport2 via ABC system periplasm, encoded by WP_076658865.1.
- Ferulate [periplasm] <=> Ferulate [cytosol]. Ferulate transport via diffusion   periplasm, no gene assigned.
- Formamide [cytosol] <=> Formamide [periplasm]. Formamide transport, no gene assigned.
- ATP [cytosol] + H2O [cytosol] + Sn-Glycero-3-phosphocholine [periplasm] => ADP [cytosol] + Sn-Glycero-3-phosphocholine [cytosol] + H+ [cytosol] + Phosphate [cytosol]. Sn-glycerol-3-phosphocholine transport via ABC system (periplasm), encoded by WP_055293612.1 and WP_055293614.1 and WP_055294657.1 and WP_076659503.1.
- ATP [cytosol] + H2O [cytosol] + Sn-Glycero-3-phosphoethanolamine [periplasm] => ADP [cytosol] + Sn-Glycero-3-phosphoethanolamine [cytosol] + H+ [cytosol] + Phosphate [cytosol]. Sn-glycerol-3-phosphoethanolamine transport via ABC system (periplasm), encoded by WP_055293612.1 and WP_055293614.1 and WP_055294657.1 and WP_076659503.1.
- ATP [cytosol] + H2O [cytosol] + Glycerophosphoglycerol [periplasm] => ADP [cytosol] + Glycerophosphoglycerol [cytosol] + H+ [cytosol] + Phosphate [cytosol]. Sn-glycerol-3-phosphoglycerol transport via ABC system (periplasm), encoded by WP_055293612.1 and WP_055293614.1 and WP_055294657.1 and WP_076659503.1.
- ATP [cytosol] + H2O [cytosol] + Sn-Glycero-3-phospho-1-inositol [periplasm] => ADP [cytosol] + Sn-Glycero-3-phospho-1-inositol [cytosol] + H+ [cytosol] + Phosphate [cytosol]. Sn-glycerol-3-phosphoethanolamine transport via ABC system (periplasm), encoded by WP_055293612.1 and WP_055293614.1 and WP_055294657.1 and WP_076659503.1.
- ATP [cytosol] + H2O [cytosol] + Glycerophosphoserine [periplasm] => ADP [cytosol] + Glycerophosphoserine [cytosol] + H+ [cytosol] + Phosphate [cytosol]. Sn-glycerol-3-phosphoserine transport via ABC system (periplasm), encoded by WP_055293612.1 and WP_055293614.1 and WP_055294657.1 and WP_076659503.1.
- D-Galacturonate [periplasm] + H+ [periplasm] <=> D-Galacturonate [cytosol] + H+ [cytosol]. D-galacturonate transport via proton symport, reversible (periplasm), no gene assigned.
- D-Glucuronate [periplasm] + H+ [periplasm] <=> D-Glucuronate [cytosol] + H+ [cytosol]. D-glucuronate transport via proton symport, reversible (periplasm), no gene assigned.
- ATP [cytosol] + H2O [cytosol] + L-Glutamate [periplasm] => ADP [cytosol] + L-Glutamate [cytosol] + H+ [cytosol] + Phosphate [cytosol]. L-glutamate transport via ABC system (periplasm) (EC 3.6.3.21), encoded by WP_055295614.1 and WP_055295619.1 and WP_076660715.1 and WP_076660716.1.
- ATP [cytosol] + H2O [cytosol] + Glycine betaine [periplasm] => ADP [cytosol] + Glycine betaine [cytosol] + H+ [cytosol] + Phosphate [cytosol]. Glycine betaine transport via ABC system (periplasm), encoded by WP_076659119.1 and WP_076659120.1 and WP_076659121.1.
- ATP [cytosol] + H2O [cytosol] + Glycerol 2-phosphate [periplasm] => ADP [cytosol] + Glycerol 2-phosphate [cytosol] + H+ [cytosol] + Phosphate [cytosol]. Sn-Glycerol 2-phosphate transport via ABC system (periplasm), encoded by WP_055293612.1 and WP_055293614.1 and WP_055294657.1 and WP_076659503.1.
- ATP [cytosol] + H2O [cytosol] + Glycerol 3-phosphate [periplasm] => ADP [cytosol] + Glycerol 3-phosphate [cytosol] + H+ [cytosol] + Phosphate [cytosol]. Sn-Glycerol 3-phosphate transport via ABC system (periplasm) (EC 3.6.3.20), encoded by WP_055293612.1 and WP_055293614.1 and WP_055294657.1 and WP_076659503.1.
- Glycolate [periplasm] + H+ [periplasm] <=> Glycolate [cytosol] + H+ [cytosol]. Glycolate transport via proton symport, reversible (periplasm), encoded by WP_084190824.1.
- Glycerol [cytosol] <=> Glycerol [periplasm]. Glycerol transport via channel (periplasm), spontaneous (no gene).
- Guanine [periplasm] <=> Guanine [cytosol]. Guanine transport via diffusion (periplasm), no gene assigned.
- H2O [periplasm] <=> H2O [cytosol]. H2O transport via diffusion (periplasm), spontaneous (no gene).
- H2 [periplasm] <=> H2 [cytosol]. Hydrogen transport diffusion (periplasm), spontaneous (no gene).
- H+ [periplasm] + Hexanoate (n-C6:0) [periplasm] <=> H+ [cytosol] + Hexanoate (n-C6:0) [cytosol]. Hexanoate transport via proton symport, reversible (periplasm), no gene assigned.
- ATP [cytosol] + H2O [cytosol] + L-Histidine [periplasm] => ADP [cytosol] + H+ [cytosol] + L-Histidine [cytosol] + Phosphate [cytosol]. L-histidine transport via ABC system (periplasm) (EC 3.6.3.21), encoded by (WP_055295614.1 and WP_055295619.1 and WP_076660715.1 and WP_076660716.1) or (WP_055296603.1 and WP_076658925.1 and WP_076658926.1 and WP_076658928.1) or (WP_055292856.1 and WP_055292857.1 and WP_055292859.1 and WP_055293399.1 and WP_076658469.1).
- Hypoxanthine [periplasm] <=> Hypoxanthine [cytosol]. Hypoxanthine transport (periplasm), no gene assigned.
- ATP [cytosol] + H2O [cytosol] + L-Isoleucine [periplasm] => ADP [cytosol] + H+ [cytosol] + L-Isoleucine [cytosol] + Phosphate [cytosol]. L-isoleucine transport via ABC system (periplasm), encoded by (WP_055295614.1 and WP_055295619.1 and WP_076660715.1 and WP_076660716.1) or (WP_055293213.1 and WP_055293217.1 and WP_055296450.1 and WP_076659695.1 and WP_076659912.1).
- ATP [cytosol] + H2O [cytosol] + Isethionic acid [periplasm] => ADP [cytosol] + H+ [cytosol] + Isethionic acid [cytosol] + Phosphate [cytosol]. Isethionate transport via ABC system (periplasm), encoded by WP_055294698.1 and WP_076659284.1 and WP_076659285.1.
- ATP [cytosol] + H2O [cytosol] + KDO(2)-lipid IV(A) [cytosol] => ADP [cytosol] + H+ [cytosol] + Phosphate [cytosol] + KDO(2)-lipid IV(A) [periplasm]. KDO(2)-lipid IV A transport via ABC system (periplasm), encoded by WP_076657866.1 or WP_076658989.1.
- ATP [cytosol] + H2O [cytosol] + L-Leucine [periplasm] => ADP [cytosol] + H+ [cytosol] + L-Leucine [cytosol] + Phosphate [cytosol]. L-leucine transport via ABC system (periplasm), encoded by (WP_055293213.1 and WP_055293215.1 and WP_055293217.1 and WP_076659912.1) or (WP_055295614.1 and WP_055295619.1 and WP_076660715.1 and WP_076660716.1) or (WP_055292856.1 and WP_055292857.1 and WP_055292859.1 and WP_055293399.1 and WP_076658469.1) or (WP_055293213.1 and WP_055293217.1 and WP_055296450.1 and WP_076659695.1 and WP_076659912.1).
- H+ [periplasm] + Melibiose [periplasm] => H+ [cytosol] + Melibiose [cytosol]. Melibiose transport in via symport (periplasm), encoded by WP_076658937.1 or WP_076660093.1.
- Methanol [periplasm] <=> Methanol [cytosol]. Methanol reversible transport via diffusion (periplasm), spontaneous (no gene).
- ATP [cytosol] + H2O [cytosol] + L-Methionine [periplasm] => ADP [cytosol] + H+ [cytosol] + L-Methionine [cytosol] + Phosphate [cytosol]. L-methionine transport via ABC system (periplasm), encoded by (WP_055296678.1 and WP_076660226.1) or (WP_055295614.1 and WP_055295619.1 and WP_076660715.1 and WP_076660716.1).
- ATP [cytosol] + H2O [cytosol] + Methanesulfonate [periplasm] => ADP [cytosol] + H+ [cytosol] + Methanesulfonate [cytosol] + Phosphate [cytosol]. Methanesulfonate transport via ABC system (periplasm), encoded by WP_055294698.1 and WP_076659284.1 and WP_076659285.1.
- ATP [cytosol] + H2O [cytosol] + Nitrate [periplasm] => ADP [cytosol] + H+ [cytosol] + Nitrate [cytosol] + Phosphate [cytosol]. Nitrate transport via ABC system (periplasm) (EC 3.6.3.26), encoded by WP_076657845.1 and WP_076657846.1 and WP_076661133.1.
- ATP [cytosol] + H2O [cytosol] + Ornithine [periplasm] => ADP [cytosol] + H+ [cytosol] + Ornithine [cytosol] + Phosphate [cytosol]. Ornithine transport via ABC system (periplasm) (EC 3.6.3.21), encoded by WP_055296603.1 and WP_076658925.1 and WP_076658926.1 and WP_076658928.1.
- Formate [cytosol] + Oxalate [periplasm] <=> Oxalate [cytosol] + Formate [periplasm]. Oxalate:Formate antiporter (periplasm), no gene assigned.
- ATP [cytosol] + H2O [cytosol] + 1,2-didodecanoyl-sn-glycerol 3-phosphate [cytosol] => ADP [cytosol] + H+ [cytosol] + Phosphate [cytosol] + 1,2-didodecanoyl-sn-glycerol 3-phosphate [periplasm]. Phosphatidate transport via ABC system (n-C12:0, periplasm), encoded by WP_076657866.1 or WP_076658989.1.
- ATP [cytosol] + H2O [cytosol] + 1,2-ditetradecanoyl-sn-glycerol 3-phosphate [cytosol] => ADP [cytosol] + H+ [cytosol] + Phosphate [cytosol] + 1,2-ditetradecanoyl-sn-glycerol 3-phosphate [periplasm]. Phosphatidate transport via ABC system (n-C14:0, periplasm), encoded by WP_076657866.1 or WP_076658989.1.
- ATP [cytosol] + H2O [cytosol] + 1,2-ditetradec-7-enoyl-sn-glycerol 3-phosphate [cytosol] => ADP [cytosol] + H+ [cytosol] + Phosphate [cytosol] + 1,2-ditetradec-7-enoyl-sn-glycerol 3-phosphate [periplasm]. Phosphatidate transport via ABC system (n-C14:1, periplasm), encoded by WP_076657866.1 or WP_076658989.1.
- ATP [cytosol] + H2O [cytosol] + 1,2-dihexadecanoyl-sn-glycerol 3-phosphate [cytosol] => ADP [cytosol] + H+ [cytosol] + Phosphate [cytosol] + 1,2-dihexadecanoyl-sn-glycerol 3-phosphate [periplasm]. Phosphatidate transport via ABC system (n-C16:0, periplasm), encoded by WP_076657866.1 or WP_076658989.1.
- ATP [cytosol] + H2O [cytosol] + 1,2-dihexadec-9-enoyl-sn-glycerol 3-phosphate [cytosol] => ADP [cytosol] + H+ [cytosol] + Phosphate [cytosol] + 1,2-dihexadec-9-enoyl-sn-glycerol 3-phosphate [periplasm]. Phosphatidate transport via ABC system (n-C16:1, periplasm), encoded by WP_076657866.1 or WP_076658989.1.
- ATP [cytosol] + H2O [cytosol] + 1,2-dioctadecanoyl-sn-glycerol 3-phosphate [cytosol] => ADP [cytosol] + H+ [cytosol] + Phosphate [cytosol] + 1,2-dioctadecanoyl-sn-glycerol 3-phosphate [periplasm]. Phosphatidate transport via ABC system (n-C18:0, periplasm), encoded by WP_076657866.1 or WP_076658989.1.
- ATP [cytosol] + H2O [cytosol] + 1,2-dioctadec-11-enoyl-sn-glycerol 3-phosphate [cytosol] => ADP [cytosol] + H+ [cytosol] + Phosphate [cytosol] + 1,2-dioctadec-11-enoyl-sn-glycerol 3-phosphate [periplasm]. Phosphatidate transport via ABC system (n-C18:1, periplasm), encoded by WP_076657866.1 or WP_076658989.1.
- H+ [periplasm] + Phenylacetaldehyde [periplasm] <=> H+ [cytosol] + Phenylacetaldehyde [cytosol]. Phenylacetaldehyde reversible transport via proton symport (periplasm), no gene assigned.
- Sodium [periplasm] + Phenylacetic acid [periplasm] <=> Sodium [cytosol] + Phenylacetic acid [cytosol]. Phenylacetic acid transport via sodium symport MSF, no gene assigned.
- ATP [cytosol] + H2O [cytosol] + Phosphatidylethanolamine (didodecanoyl, n-C12:0) [cytosol] => ADP [cytosol] + H+ [cytosol] + Phosphate [cytosol] + Phosphatidylethanolamine (didodecanoyl, n-C12:0) [periplasm]. Phosphatidylethanolamine transport via ABC system (n-C12:0, periplasm), encoded by WP_076657866.1 or WP_076658672.1 or WP_076658989.1.
- ATP [cytosol] + H2O [cytosol] + Phosphatidylethanolamine (ditetradecanoyl, n-C14:0) [cytosol] => ADP [cytosol] + H+ [cytosol] + Phosphate [cytosol] + Phosphatidylethanolamine (ditetradecanoyl, n-C14:0) [periplasm]. Phosphatidylethanolamine transport via ABC system (n-C14:0, periplasm), encoded by WP_076657866.1 or WP_076658989.1.
- ATP [cytosol] + H2O [cytosol] + Phosphatidylethanolamine (ditetradec-7-enoyl, n-C14:1) [cytosol] => ADP [cytosol] + H+ [cytosol] + Phosphate [cytosol] + Phosphatidylethanolamine (ditetradec-7-enoyl, n-C14:1) [periplasm]. Phosphatidylethanolamine transport via ABC system (n-C14:1, periplasm), encoded by WP_076657866.1 or WP_076658989.1.
- ATP [cytosol] + H2O [cytosol] + Phosphatidylethanolamine (dihexadecanoyl, n-C16:0) [cytosol] => ADP [cytosol] + H+ [cytosol] + Phosphate [cytosol] + Phosphatidylethanolamine (dihexadecanoyl, n-C16:0) [periplasm]. Phosphatidylethanolamine transport via ABC system (n-C16:0, periplasm), encoded by WP_076657866.1 or WP_076658672.1 or WP_076658989.1.
- ATP [cytosol] + H2O [cytosol] + Phosphatidylethanolamine (dihexadec-9enoyl, n-C16:1) [cytosol] => ADP [cytosol] + H+ [cytosol] + Phosphate [cytosol] + Phosphatidylethanolamine (dihexadec-9enoyl, n-C16:1) [periplasm]. Phosphatidylethanolamine transport via ABC system (n-C16:1, periplasm), encoded by WP_076657866.1 or WP_076658672.1 or WP_076658989.1.
- ATP [cytosol] + H2O [cytosol] + Phosphatidylethanolamine (dioctadecanoyl, n-C18:0) [cytosol] => ADP [cytosol] + H+ [cytosol] + Phosphate [cytosol] + Phosphatidylethanolamine (dioctadecanoyl, n-C18:0) [periplasm]. Phosphatidylethanolamine transport via ABC system (n-C18:0, periplasm), encoded by WP_076657866.1 or WP_076658672.1 or WP_076658989.1.
- ATP [cytosol] + H2O [cytosol] + Phosphatidylethanolamine (dioctadec-11-enoyl, n-C18:1) [cytosol] => ADP [cytosol] + H+ [cytosol] + Phosphate [cytosol] + Phosphatidylethanolamine (dioctadec-11-enoyl, n-C18:1) [periplasm]. Phosphatidylethanolamine transport via ABC system (n-C18:1, periplasm), encoded by WP_076657866.1 or WP_076658672.1 or WP_076658989.1.
- ATP [cytosol] + H2O [cytosol] + Phosphatidylglycerol (didodecanoyl, n-C12:0) [cytosol] => ADP [cytosol] + H+ [cytosol] + Phosphate [cytosol] + Phosphatidylglycerol (didodecanoyl, n-C12:0) [periplasm]. Phosphatidylglycerol transport via ABC system (n-C12:0, periplasm), encoded by WP_076657866.1 or WP_076658989.1.
- ATP [cytosol] + H2O [cytosol] + Phosphatidylglycerol (ditetradecanoyl, n-C14:0) [cytosol] => ADP [cytosol] + H+ [cytosol] + Phosphate [cytosol] + Phosphatidylglycerol (ditetradecanoyl, n-C14:0) [periplasm]. Phosphatidylglycerol transport via ABC system (n-C14:0, periplasm), encoded by WP_076657866.1 or WP_076658989.1.
- ATP [cytosol] + H2O [cytosol] + Phosphatidylglycerol (ditetradec-7-enoyl, n-C14:1) [cytosol] => ADP [cytosol] + H+ [cytosol] + Phosphate [cytosol] + Phosphatidylglycerol (ditetradec-7-enoyl, n-C14:1) [periplasm]. Phosphatidylglycerol transport via ABC system (n-C14:1, periplasm), encoded by WP_076657866.1 or WP_076658989.1.
- ATP [cytosol] + H2O [cytosol] + Phosphatidylglycerol (dihexadecanoyl, n-C16:0) [cytosol] => ADP [cytosol] + H+ [cytosol] + Phosphate [cytosol] + Phosphatidylglycerol (dihexadecanoyl, n-C16:0) [periplasm]. Phosphatidylglycerol transport via ABC system (n-C16:0, periplasm), encoded by WP_076657866.1 or WP_076658989.1.
- ATP [cytosol] + H2O [cytosol] + Phosphatidylglycerol (dihexadec-9-enoyl, n-C16:1) [cytosol] => ADP [cytosol] + H+ [cytosol] + Phosphate [cytosol] + Phosphatidylglycerol (dihexadec-9-enoyl, n-C16:1) [periplasm]. Phosphatidylglycerol transport via ABC system (n-C16:1, periplasm), encoded by WP_076657866.1 or WP_076658989.1.
- ATP [cytosol] + H2O [cytosol] + Phosphatidylglycerol (dioctadecanoyl, n-C18:0) [cytosol] => ADP [cytosol] + H+ [cytosol] + Phosphate [cytosol] + Phosphatidylglycerol (dioctadecanoyl, n-C18:0) [periplasm]. Phosphatidylglycerol transport via ABC system (n-C18:0, periplasm), encoded by WP_076657866.1 or WP_076658989.1.
- ATP [cytosol] + H2O [cytosol] + Phosphatidylglycerol (dioctadec-11-enoyl, n-C18:1) [cytosol] => ADP [cytosol] + H+ [cytosol] + Phosphate [cytosol] + Phosphatidylglycerol (dioctadec-11-enoyl, n-C18:1) [periplasm]. Phosphatidylglycerol transport via ABC system (n-C18:1, periplasm), encoded by WP_076657866.1 or WP_076658989.1.
- ATP [cytosol] + H2O [cytosol] + Phosphatidylglycerophosphate (didodecanoyl, n-C12:0) [cytosol] => ADP [cytosol] + H+ [cytosol] + Phosphate [cytosol] + Phosphatidylglycerophosphate (didodecanoyl, n-C12:0) [periplasm]. Phosphatidylglycerophosphate transport via ABC system (n-C12:0, periplasm), encoded by WP_076657866.1 or WP_076658672.1 or WP_076658989.1.
- ATP [cytosol] + H2O [cytosol] + Phosphatidylglycerophosphate (ditetradecanoyl, n-C14:0) [cytosol] => ADP [cytosol] + H+ [cytosol] + Phosphate [cytosol] + Phosphatidylglycerophosphate (ditetradecanoyl, n-C14:0) [periplasm]. Phosphatidylglycerophosphate transport via ABC system (n-C14:0, periplasm), encoded by WP_076657866.1 or WP_076658989.1.
- ATP [cytosol] + H2O [cytosol] + Phosphatidylglycerophosphate (ditetradec-7-enoyl, n-C14:1) [cytosol] => ADP [cytosol] + H+ [cytosol] + Phosphate [cytosol] + Phosphatidylglycerophosphate (ditetradec-7-enoyl, n-C14:1) [periplasm]. Phosphatidylglycerophosphate transport via ABC system (n-C14:1, periplasm), encoded by WP_076657866.1 or WP_076658989.1.
- ATP [cytosol] + H2O [cytosol] + Phosphatidylglycerophosphate (dihexadecanoyl, n-C16:0) [cytosol] => ADP [cytosol] + H+ [cytosol] + Phosphate [cytosol] + Phosphatidylglycerophosphate (dihexadecanoyl, n-C16:0) [periplasm]. Phosphatidylglycerophosphate transport via ABC system (n-C16:0, periplasm), encoded by WP_076657866.1 or WP_076658672.1 or WP_076658989.1.
- ATP [cytosol] + H2O [cytosol] + Phosphatidylglycerophosphate (dihexadec-9-enoyl, n-C16:1) [cytosol] => ADP [cytosol] + H+ [cytosol] + Phosphate [cytosol] + Phosphatidylglycerophosphate (dihexadec-9-enoyl, n-C16:1) [periplasm]. Phosphatidylglycerophosphate transport via ABC system (n-C16:1, periplasm), encoded by WP_076657866.1 or WP_076658672.1 or WP_076658989.1.
- ATP [cytosol] + H2O [cytosol] + Phosphatidylglycerophosphate (dioctadecanoyl, n-C18:0) [cytosol] => ADP [cytosol] + H+ [cytosol] + Phosphate [cytosol] + Phosphatidylglycerophosphate (dioctadecanoyl, n-C18:0) [periplasm]. Phosphatidylglycerophosphate transport via ABC system (n-C18:0, periplasm), encoded by WP_076657866.1 or WP_076658672.1 or WP_076658989.1.
- ATP [cytosol] + H2O [cytosol] + Phosphatidylglycerophosphate (dioctadec-11-enoyl, n-C18:1) [cytosol] => ADP [cytosol] + H+ [cytosol] + Phosphate [cytosol] + Phosphatidylglycerophosphate (dioctadec-11-enoyl, n-C18:1) [periplasm]. Phosphatidylglycerophosphate transport via ABC system (n-C18:1, periplasm), encoded by WP_076657866.1 or WP_076658672.1 or WP_076658989.1.
- Sodium [periplasm] + Propionate (n-C3:0) [periplasm] => Sodium [cytosol] + Propionate (n-C3:0) [cytosol]. Na+/Propionate symporter (periplasm), no gene assigned.
- ATP [cytosol] + H2O [cytosol] + L-Proline [periplasm] => ADP [cytosol] + H+ [cytosol] + Phosphate [cytosol] + L-Proline [cytosol]. L-proline transport via ABC system (periplasm), encoded by (WP_076659119.1 and WP_076659120.1 and WP_076659121.1) or (WP_055295614.1 and WP_055295619.1 and WP_076660715.1 and WP_076660716.1) or (WP_055292856.1 and WP_055292857.1 and WP_055292859.1 and WP_055293399.1 and WP_076658469.1).
- ATP [cytosol] + H2O [cytosol] + L-Prolinylglycine [periplasm] => ADP [cytosol] + H+ [cytosol] + Phosphate [cytosol] + L-Prolinylglycine [cytosol]. L-Prolinylglycine (Pro-Gly) transport via ABC system (periplasm), encoded by (WP_055293157.1 and WP_055293160.1 and WP_055295331.1 and WP_076660475.1 and WP_076660731.1) or (WP_055293160.1 and WP_055295331.1 and WP_076660475.1 and WP_076660731.1 and WP_076660732.1).
- ATP [cytosol] + H2O [cytosol] + Putrescine [periplasm] => ADP [cytosol] + H+ [cytosol] + Phosphate [cytosol] + Putrescine [cytosol]. Putrescine transport via ABC system (periplasm) (EC 3.6.3.31), encoded by WP_076659675.1 or (WP_055295150.1 and WP_076660252.1 and WP_076660254.1 and WP_076660257.1) or (WP_055295640.1 and WP_076660722.1 and WP_076660725.1 and WP_076660953.1) or (WP_055295640.1 and WP_076660724.1 and WP_076660725.1 and WP_076660953.1).
- H+ [periplasm] + Pyruvate [periplasm] <=> H+ [cytosol] + Pyruvate [cytosol]. Pyruvate reversible transport via proton symport (periplasm), no gene assigned.
- ATP [cytosol] + H2O [cytosol] + D-Ribose [periplasm] => ADP [cytosol] + H+ [cytosol] + Phosphate [cytosol] + D-Ribose [cytosol]. D-ribose transport via ABC system (periplasm) (EC 3.6.3.17), encoded by WP_076660999.1.
- ATP [cytosol] + H2O [cytosol] + Salmochelin-S4 [cytosol] => ADP [cytosol] + H+ [cytosol] + Phosphate [cytosol] + Salmochelin-S4 [periplasm]. Salmochelin S4 transport via ABC system periplasm, encoded by WP_076658865.1.
- H+ [periplasm] + L-Serine [periplasm] <=> H+ [cytosol] + L-Serine [cytosol]. L-serine reversible transport via proton symport (periplasm), no gene assigned.
- ATP [cytosol] + H2O [cytosol] + Spermidine [periplasm] => ADP [cytosol] + H+ [cytosol] + Phosphate [cytosol] + Spermidine [cytosol]. Spermidine transport via ABC system (periplasm) (EC 3.6.3.31), encoded by WP_055295150.1 and WP_076660252.1 and WP_076660254.1 and WP_076660257.1.
- ATP [cytosol] + H2O [cytosol] + Sulfoacetate [periplasm] => ADP [cytosol] + H+ [cytosol] + Phosphate [cytosol] + Sulfoacetate [cytosol]. Sulfoacetate transport via ABC system (periplasm), no gene assigned.
- ATP [cytosol] + H2O [cytosol] + Taurine [periplasm] => ADP [cytosol] + H+ [cytosol] + Phosphate [cytosol] + Taurine [cytosol]. Taurine transport via ABC system (periplasm) (EC 3.6.3.36), encoded by WP_055294698.1 and WP_076659284.1 and WP_076659285.1.
- Toluene [periplasm] <=> Toluene [cytosol]. Toluene transport via diffusion, no gene assigned.
- ATP [cytosol] + H2O [cytosol] + L-Valine [periplasm] => ADP [cytosol] + H+ [cytosol] + Phosphate [cytosol] + L-Valine [cytosol]. L-valine transport via ABC system (periplasm), encoded by (WP_055295614.1 and WP_055295619.1 and WP_076660715.1 and WP_076660716.1) or (WP_055293213.1 and WP_055293217.1 and WP_055296450.1 and WP_076659695.1 and WP_076659912.1).
- H+ [periplasm] + Vanillate [periplasm] <=> H+ [cytosol] + Vanillate [cytosol]. Vanillateproton symport transport, no gene assigned.
- ATP [cytosol] + H2O [cytosol] + D-Xylose [periplasm] => ADP [cytosol] + H+ [cytosol] + Phosphate [cytosol] + D-Xylose [cytosol]. D-xylose transport via ABC system (periplasm), encoded by (WP_055292184.1 and WP_076658034.1 and WP_076659418.1) or (WP_055292184.1 and WP_076658034.1 and WP_076660864.1).
- ATP [cytosol] + H2O [cytosol] + L-Arginine [periplasm] => ADP [cytosol] + L-Arginine [cytosol] + H+ [cytosol] + Phosphate [cytosol]. L-arginine transport via ABC system (periplasm) (EC 3.6.3.21), encoded by (WP_055295614.1 and WP_055295619.1 and WP_076660715.1 and WP_076660716.1) or (WP_055296603.1 and WP_076658925.1 and WP_076658926.1 and WP_076658928.1).
- L-Arginine [cytosol] + H+ [periplasm] => H+ [cytosol] + L-Arginine [periplasm]. L-arginine transport out via proton antiport (cytoplasm to periplasm), encoded by WP_076658434.1.
- H+ [periplasm] + Arsenate [periplasm] <=> Arsenate [cytosol] + H+ [cytosol]. Arsenate reversible transport via symport (periplasm), no gene assigned.
- Arsenate [cytosol] + Sodium [periplasm] => Sodium [cytosol] + Arsenate [periplasm]. Arsenate transporter via sodium antiport (periplasm), encoded by WP_076658979.1.
- ATP [cytosol] + H2O [cytosol] + L-Cysteine [periplasm] => ADP [cytosol] + L-Cysteine [cytosol] + H+ [cytosol] + Phosphate [cytosol]. L-cysteine uptake via ABC system (periplasm) (EC 3.6.3.21), no gene assigned.
- L-Cysteine [cytosol] => L-Cysteine [periplasm]. L-cysteine export via facilitated transport, encoded by WP_076659715.1.
- ATP [cytosol] + Reduced glutathione [cytosol] + H2O [cytosol] => ADP [cytosol] + H+ [cytosol] + Phosphate [cytosol] + Reduced glutathione [periplasm]. Glutathione export via ABC system (cytoplasm to periplasm), no gene assigned.
- ATP [cytosol] + H2O [cytosol] + Reduced glutathione [periplasm] => ADP [cytosol] + Reduced glutathione [cytosol] + H+ [cytosol] + Phosphate [cytosol]. Reduced glutathione via ABC system (periplasm), encoded by (WP_076659318.1 and WP_076660538.1 and WP_076660539.1 and WP_076660542.1) or (WP_076659318.1 and WP_076660538.1 and WP_076660539.1 and WP_076660954.1) or (WP_076659318.1 and WP_076660538.1 and WP_076660730.1 and WP_076660954.1).
- ATP [cytosol] + H2O [cytosol] + L-Lysine [periplasm] => ADP [cytosol] + H+ [cytosol] + L-Lysine [cytosol] + Phosphate [cytosol]. L-lysine transport via ABC system (periplasm) (EC 3.6.3.21), encoded by WP_055296603.1 and WP_076658925.1 and WP_076658926.1 and WP_076658928.1.
- L-Lysine [cytosol] + H+ [periplasm] => H+ [cytosol] + L-Lysine [periplasm]. L-lysine transport out via proton antiport (cytoplasm to periplasm), encoded by WP_076658434.1.